Organism: Theileria orientalis strain Shintoku. Proteins placed by automatic annotation (unreviewed entries).

Sub-pathway: alpha-D-mannose 1-phosphate from D-fructose 6-phosphate
Step 1 of 2: mannose-6-phosphate isomerase (EC 5.3.1.8). Genes: TOT_040000061 (J4D9Y9)
  D-mannose 6-phosphate = D-fructose 6-phosphate [RHEA:12356]
Step 2 of 2: phosphomannomutase (EC 5.4.2.8). Genes: TOT_010000740 (J4C2U1)
  alpha-D-mannose 1-phosphate = D-mannose 6-phosphate [RHEA:11140]

Pathway: GDP-alpha-D-mannose biosynthesis (nucleotide-sugar biosynthesis) in Theileria orientalis strain Shintoku.
